Pyrimidine catabolism in Klebsiella oxytoca CHS143
Subsystem of AGORA2 Klebsiella oxytoca CHS143, a genome-scale metabolic model of Klebsiella oxytoca CHS143, version 2.01. It holds 14 reactions and 12 genes.
Reactions are grouped by the subsystem they have in other AGORA2 strains.

1. Beta-Ureidopropionase (D-3-Amino-Isobutanoate Forming)
   3-Ureidoisobutyrate + H2O + 2 H+ -> D-3-Amino-isobutanoate + CO2 + Ammonium  (cytoplasm)
   Genes: Klebsiella_oxytoca_CHS143__.RAST.CDS.1860 or Klebsiella_oxytoca_CHS143__.RAST.CDS.1783
   MetaNetX MNXR96346

2. Cytosine Deaminase, EC 3.5.4.1
   cytosine + H2O + H+ -> Ammonium + uracil  (cytoplasm)
   Genes: Klebsiella_oxytoca_CHS143__.RAST.CDS.560 or Klebsiella_oxytoca_CHS143__.RAST.CDS.1926
   Rhea 20608; KEGG R00974; MetaNetX MNXR96927

3. Pyrimidine-Nucleoside Phosphorylase (Uracil), EC 2.4.2.2, 2.4.2.3
   phosphate + Uridine <-> alpha-D-Ribose 1-phosphate + uracil  (cytoplasm)
   Genes: Klebsiella_oxytoca_CHS143__.RAST.CDS.5844
   Rhea 24391; KEGG R01876; MetaNetX MNXR103377

4. DUTP Diphosphatase, EC 3.6.1.-, 3.6.1.23, 3.6.1.9
   dUTP + H2O -> dUMP + H+ + Diphosphate  (cytoplasm)
   Genes: Klebsiella_oxytoca_CHS143__.RAST.CDS.297
   Rhea 10251; KEGG R02100; MetaNetX MNXR97822

5. 5-Nucleotidase (dUMP), EC 3.1.3.5, 3.1.3.89
   dUMP + H2O -> Deoxyuridine + phosphate  (cytoplasm)
   Genes: Klebsiella_oxytoca_CHS143__.RAST.CDS.26 or Klebsiella_oxytoca_CHS143__.RAST.CDS.1701 or Klebsiella_oxytoca_CHS143__.RAST.CDS.977 or Klebsiella_oxytoca_CHS143__.RAST.CDS.4955
   Rhea 29358; KEGG R02102; MetaNetX MNXR102028

6. 5-Methylcytosine aminohydrolase, EC 3.5.4.1
   5-Methylcytosine + H2O + H+ -> Ammonium + Thymine  (cytoplasm)
   Genes: Klebsiella_oxytoca_CHS143__.RAST.CDS.560 or Klebsiella_oxytoca_CHS143__.RAST.CDS.1926
   MetaNetX MNXR83288

7. Thymidine Phosphorylase, EC 2.4.2.2, 2.4.2.4
   phosphate + Thymidine <-> 2-Deoxy-D-ribose 1-phosphate + Thymine  (cytoplasm)
   Genes: Klebsiella_oxytoca_CHS143__.RAST.CDS.1103
   KEGG R01570; MetaNetX MNXR104887

8. 5-Nucleotidase (UMP), EC 3.1.3.5
   H2O + UMP -> phosphate + Uridine  (cytoplasm)
   Genes: Klebsiella_oxytoca_CHS143__.RAST.CDS.26 or Klebsiella_oxytoca_CHS143__.RAST.CDS.1701
   Rhea 29362; KEGG R00963; MetaNetX MNXR102032

9. 5-Nucleotidase (dCMP), EC 3.1.3.5, 3.1.3.89
   dCMP + H2O -> Deoxycytidine + phosphate  (cytoplasm)
   Genes: Klebsiella_oxytoca_CHS143__.RAST.CDS.1701 or Klebsiella_oxytoca_CHS143__.RAST.CDS.26
   Rhea 29366; KEGG R01664; MetaNetX MNXR102033

10. Deoxycytidine Deaminase, EC 3.5.4.5
   Deoxycytidine + H2O + H+ -> Deoxyuridine + Ammonium  (cytoplasm)
   Genes: Klebsiella_oxytoca_CHS143__.RAST.CDS.4296
   Rhea 13436; KEGG R02485; MetaNetX MNXR97207

11. 5-Nucleotidase (CMP), EC 3.1.3.5, 3.1.3.91
   CMP + H2O -> Cytidine + phosphate  (cytoplasm)
   Genes: Klebsiella_oxytoca_CHS143__.RAST.CDS.1701 or Klebsiella_oxytoca_CHS143__.RAST.CDS.26
   Rhea 29370; KEGG R00511; MetaNetX MNXR102034

12. Cytidine Deaminase, EC 3.5.4.5
   Cytidine + H2O + H+ -> Ammonium + Uridine  (cytoplasm)
   Genes: Klebsiella_oxytoca_CHS143__.RAST.CDS.4296
   Rhea 16072; KEGG R01878; MetaNetX MNXR97039

13. 5-Nucleotidase (dTMP), EC 3.1.3.35, 3.1.3.5, 3.1.3.89
   dTMP + H2O -> phosphate + Thymidine  (cytoplasm)
   Genes: Klebsiella_oxytoca_CHS143__.RAST.CDS.1701 or Klebsiella_oxytoca_CHS143__.RAST.CDS.26
   Rhea 11083; KEGG R01569; MetaNetX MNXR102035

14. B-Ureidopropionase, EC 3.5.1.6
   N-carbamoyl-beta-alaninate + H2O + 2 H+ -> beta-alanine + CO2 + Ammonium  (cytoplasm)
   Genes: Klebsiella_oxytoca_CHS143__.RAST.CDS.1860 or Klebsiella_oxytoca_CHS143__.RAST.CDS.1783
   KEGG R00905; MetaNetX MNXR96347

Genes: Klebsiella_oxytoca_CHS143__.RAST.CDS.1860, Klebsiella_oxytoca_CHS143__.RAST.CDS.1783, Klebsiella_oxytoca_CHS143__.RAST.CDS.560, Klebsiella_oxytoca_CHS143__.RAST.CDS.1926, Klebsiella_oxytoca_CHS143__.RAST.CDS.4296, Klebsiella_oxytoca_CHS143__.RAST.CDS.297, Klebsiella_oxytoca_CHS143__.RAST.CDS.26, Klebsiella_oxytoca_CHS143__.RAST.CDS.1701, Klebsiella_oxytoca_CHS143__.RAST.CDS.977, Klebsiella_oxytoca_CHS143__.RAST.CDS.4955, Klebsiella_oxytoca_CHS143__.RAST.CDS.5844, Klebsiella_oxytoca_CHS143__.RAST.CDS.1103